One subsystem of 730.57 (emmamglass/Bacterial_Pathogens_GENRE_Database), a genome-scale metabolic model of Pseudactinobacillus ducreyi: 4 reactions and 2 genes.
The model file names no subsystems; reactions are grouped by the subsystem or pathway that their identifiers have in BiGG, VMH, KEGG or MetaCyc, so a group may be only a fragment of its pathway.
Identifiers like hdu:HD_2013 are KEGG genes, often of other species, which seem to stand in for this genome's matching genes.

- Lipoyl-ACP + Apoprotein <-> Protein N6-(lipoyl)lysine + H+ + ACP in the cytosol. lipoyl-[acp]:protein N6-lipoyltransferase (EC 2.3.1.181), encoded by hdu:HD_2013.
- Apoprotein + Octanoyl-ACP <-> Protein N6-(octanoyl)lysine + H+ + ACP in the cytosol. octanoyl-[acp]:protein N6-octanoyltransferase (EC 2.3.1.181), encoded by hdu:HD_2013.
- Lipoyl-AMP + Apoprotein <-> AMP + 2 H+ + Protein N6-(lipoyl)lysine in the cytosol. rxn07585 (EC 2.7.7.63), encoded by ece:Z5988.
- (R)-Lipoic acid + ATP -> PPi + Lipoyl-AMP in the cytosol. ATP:lipoate adenylyltransferase (EC 2.7.7.63), encoded by ece:Z5988.

Subsystem: Lipoic acid metabolism